# MAPK signaling pathway - Cricetulus griseus (Chinese hamster)
KEGG pathway cge04010
Organism: Cricetulus griseus (Chinese hamster) (Eukaryotes > Animals > Mammals > Rodents)
Derived from the reference map by orthology, which does not show that the pathway is active here.
Class: Environmental Information Processing > Signal transduction

The mitogen-activated protein kinase (MAPK) cascade is a highly conserved module that is involved in various cellular functions, including cell proliferation, differentiation and migration. Mammals express at least four distinctly regulated groups of MAPKs, extracellular signal-related kinases (ERK)-1/2, Jun amino-terminal kinases (JNK1/2/3), p38 proteins (p38alpha/beta/gamma/delta) and ERK5, that are activated by specific MAPKKs: MEK1/2 for ERK1/2, MKK3/6 for the p38, MKK4/7 (JNKK1/2) for the JNKs, and MEK5 for ERK5. Each MAPKK, however, can be activated by more than one MAPKKK, increasing the complexity and diversity of MAPK signalling. Presumably each MAPKKK confers responsiveness to distinct stimuli. For example, activation of ERK1/2 by growth factors depends on the MAPKKK c-Raf, but other MAPKKKs may activate ERK1/2 in response to pro-inflammatory stimuli.

Interactions and regulation (reference wiring, genes placed by orthology):
- 3',5'-Cyclic AMP activates Rapgef2 and Prkacb/Prkaca.
- Rapgef2 activates Hras group (Hras, Kras, Nras, Rras, Rras2, Mras, 100771078 [KRAS], 113837633 [KRAS], 113837935 [KRAS], 113837956 [KRAS], 113837960 [KRAS], 113838098 [KRAS], 113838146 [KRAS], 113838228 [KRAS], 113838326 [KRAS], 113838417 [KRAS], 113838488 [KRAS], 113838583 [KRAS], 113838653 [KRAS], 113838676 [KRAS], 113838679 [KRAS], 113838692 [KRAS], 113838722 [KRAS], 113838746 [KRAS], 113838796 [KRAS], 113838818 [KRAS], 113838871 [KRAS], 113838872 [KRAS], 113838876 [KRAS], 113838892 [KRAS], 113838898 [KRAS], 113838914 [KRAS], 113838921 [KRAS], 113838942 [KRAS], 113838943 [KRAS], 113839007 [KRAS], 113839011 [KRAS], 113839127 [KRAS], 118239746 [KRAS], 118239767 [KRAS], 118239768 [KRAS], 118239770 [KRAS], 118239801 [KRAS], 118239825 [KRAS]).
- Hras group activates Braf, Raf1 and Araf.
- Hras group is linked to Map3k1 (relation type not given).
- Araf activates Map2k1/103158537 [MAP2K1]/113835540 [MAP2K1] and Map2k2 by phosphorylation.
- Map2k2 phosphorylates Mapk3/Mapk1.
- Mapk3/Mapk1 phosphorylates 100765120 [MAPT], Stmn1, Pla2g4a group (Pla2g4a, Pla2g4c, Pla2g4f, Pla2g4e, Pla2g4b, Pla2g4d), Mknk1/Mknk2, Rps6ka3 group (Rps6ka3, Rps6ka6, Rps6ka1, 100773612 [RPS6KA]), Elk1, Elk4 and the complex of Myc + Max.
- Rps6ka3 group phosphorylates Atf4.
- Mknk1/Mknk2 phosphorylates Atf4.
- Map2k1/103158537 [MAP2K1]/113835540 [MAP2K1] phosphorylates Mapk3/Mapk1.
- Raf1 phosphorylates Map2k1/103158537 [MAP2K1]/113835540 [MAP2K1] and Map2k2.
- Braf phosphorylates Map2k1/103158537 [MAP2K1]/113835540 [MAP2K1] and Map2k2.
- Map3k1 phosphorylates Chuk/Ikbkb/Ikbkg, Map2k4, Map2k1/103158537 [MAP2K1]/113835540 [MAP2K1] and Map2k2.
- Chuk/Ikbkb/Ikbkg acts indirectly on Nfkb1 group (Nfkb1, Nfkb2, Rela, Relb, 113837283 [RELB]).
- Map2k4 binds Mapk8ip3, Crkl/Crk, Flna and Arrb1/100750830 [ARRB].
- Map2k4 phosphorylates Mapk9/Mapk8/100754361 [JNK].
- Mapk8ip3 binds Map3k1.
- Mapk9/Mapk8/100754361 [JNK] binds Mapk8ip3 and Crkl/Crk.
- Mapk9/Mapk8/100754361 [JNK] phosphorylates Fos/113834001 [JUN], 113833392 [JUND], Elk1 and Tp53.
- Mapk9/Mapk8/100754361 [JNK] inhibits Nfatc1 and Nfatc3 by phosphorylation.
- Prkacb/Prkaca phosphorylates Rap1a/Rap1b.
- Rap1a/Rap1b activates Braf.
- Diacylglycerol activates Prkca/Prkcb/Prkcg and Prkacb/Prkaca.
- Prkca/Prkcb/Prkcg phosphorylates Hras group and Raf1.
- Cacna1a group (Cacna1a, Cacna1b, Cacna1c, Cacna1d, Cacna1e, Cacna1f, Cacna1g, Cacna1h, Cacna1s, Cacna2d1, Cacna2d2, Cacna2d3, Cacnb1, Cacnb2, Cacnb3, Cacnb4, Cacng1, Cacng2, Cacng3, Cacng4, Cacng5, Cacng6, Cacng7, 100769169 [CACNA1I], 113837313 [CACNG8]) is linked to Rasgrf1/100759959 [RASGRF2] and Rasgrp1 group (Rasgrp1, Rasgrp2, Rasgrp3, Rasgrp4) via Calcium cation.
- Rasgrp1 group activates Hras group.
- Rasgrf1/100759959 [RASGRF2] activates Hras group.
- Egf group (Egf, Tgfa, Ereg, Areg, Fgf1, Fgf2, Fgf8, Fgf10, Fgf3, Fgf4, Fgf9, Fgf7, Fgf5, Fgf17, Fgf16, Fgf6, Fgf20, Fgf22, Fgf19, Fgf21, Fgf23, Ngf, Ntf3, Ins, Igf1, Igf2, Pdgfa, Pdgfb, Pdgfd, Pdgfc, Csf1, Kitlg, Flt3lg, Vegfa, Vegfb, Pgf, Vegfc, Vegfd, Hgf, Angpt2, Angpt4, Efna2, Efna5, Efna1, Efna3, Efna4, Gdnf, Artn, Pspn, 100761504 [FGF], 113836414 [BDNF], 113836309 [NTF4], 100774625 [ANGPT1], 113835842 [NRTN]) activates Egfr group (Egfr, Erbb2, Erbb3, Fgfr1, Fgfr2, Fgfr3, Fgfr4, Ngfr, Ntrk1, Ntrk2, Insr, Igf1r, Pdgfra, Pdgfrb, Csf1r, Kit, Flt3, Flt1, Flt4, Kdr, Met, Tek, Epha2, Ret, 100760475 [ERBB4]).
- Gna12/Gng12/Gng14 activates Rasa2.
- Rasa2 inhibits Hras group.
- Sos1/Sos2 binds Grb2.
- Sos1/Sos2 activates Hras group.
- Grb2 binds Egfr group.
- 100770202 [NF1] inhibits Hras group.
- Rasa1 inhibits Hras group.
- Ptprr group (Ptprr, Ptpn5, Ptpn7, Dusp3) inhibits Mapk3/Mapk1 by dephosphorylation.
- Dusp1 group (Dusp1, Dusp4, Dusp2, Dusp5, Dusp7, Dusp8, Dusp16, Dusp6, Dusp9, Dusp10) inhibits Mapk3/Mapk1 by dephosphorylation.
- Hspa8 group (Hspa8, Hspa1a, 100759556 [HSPA1_6_8], 100760218 [HSPA1_6_8], 100760804 [HSPA1_6_8]) inhibits Mapk9/Mapk8/100754361 [JNK].
- Ppp3cc group (Ppp3cc, Ppp3cb, Ppp3r2, Ppp3r1, 100752571 [PPP3C]) dephosphorylates Nfatc1 and Nfatc3.
- The complex of Srf + Elk4 + Elk1 induces expression of Fos.
- Srf binds Elk1 and Elk4.
- Rac1 group (Rac1, Cdc42, Rac3, 113837706 [RAC1], 100767225 [RAC2]) activates Map3k1 and Pak1/Pak2.
- Pak1/Pak2 phosphorylates Map3k2/Map3k3.
- Map4k4 phosphorylates Map3k1.
- Map4k3 phosphorylates Map3k1.
- Map3k9/Map3k10/Map3k21 phosphorylates Map2k7.
- Map2k7 binds Mapk8ip3.
- Map2k7 phosphorylates Mapk9/Mapk8/100754361 [JNK].
- Map3k8 phosphorylates Map3k14, Chuk/Ikbkb/Ikbkg, Map2k1/103158537 [MAP2K1]/113835540 [MAP2K1] and Map2k2.
- Map3k14 acts indirectly on Nfkb1 group.
- Map3k14 phosphorylates Chuk/Ikbkb/Ikbkg.
- Ppm1a inhibits Map2k3, 100771767 [MAP2K6], Map2k7 and Map2k4 by dephosphorylation.
- 100771767 [MAP2K6] phosphorylates Mapk14 group (Mapk14, Mapk12, Mapk11, Mapk13).
- Mapk14 group phosphorylates Atf2, Elk1, Tp53, Elk4, Ddit3, Max, Mef2c, Mapkapk5, Mapkapk2/Mapkapk3, Rps6ka5/Rps6ka4 and Cdc25b.
- Rps6ka5/Rps6ka4 phosphorylates Atf4.
- Mapkapk2/Mapkapk3 phosphorylates Hspb1 and Atf4.
- Mapkapk5 phosphorylates Hspb1.
- Map2k3 phosphorylates Mapk14 group.
- Mapk8ip1/Mapk8ip2 binds Mapk9/Mapk8/100754361 [JNK], Map2k7, Map3k11 and Map4k1.
- Map4k1 phosphorylates Map3k11.
- Map3k11 binds Mapk8ip3.
- Map3k11 phosphorylates Map2k7.
- Dusp4 group (Dusp4, Dusp2, Dusp5, Dusp7, Dusp8, Dusp16, Dusp9, Dusp10) inhibits Mapk9/Mapk8/100754361 [JNK] and Mapk14 group by dephosphorylation.
- Mecom inhibits Mapk9/Mapk8/100754361 [JNK].
- Tnf activates Tnfrsf1a.
- Tnfrsf1a is linked to Tradd (relation type not given).
- Tradd activates Traf2.
- Tradd indirectly activates Casp3.
- Casp3 activates Stk4/Stk3, Pak1/Pak2 and Map3k1.
- Traf2 activates Map4k2, Map3k5, Map3k1 and Tab1.
- Tab1 activates Map3k7.
- Map3k7 phosphorylates Map3k14, Chuk/Ikbkb/Ikbkg, Map2k3, 100771767 [MAP2K6] and Nlk.
- Map3k5 phosphorylates Map2k3 and 100771767 [MAP2K6].
- Il1a/Il1b activates Il1r1/Il1rap.
- Il1r1/Il1rap activates Myd88.
- Myd88 activates Irak1/Irak4.
- Irak1/Irak4 indirectly activates Traf6.
- Traf6 binds Tab1.
- Faslg activates Fas.
- Fas activates Daxx.
- Daxx activates Map3k5.
- Tgfb1/Tgfb2/Tgfb3 activates Tgfbr2/Tgfbr1.
- Tgfbr2/Tgfbr1 activates Daxx.
- Lipopolysaccharide activates Cd14.
- Cd14 acts indirectly on Tab1.
- Map3k12/Map3k13 phosphorylates Map2k7.
- Map3k20 phosphorylates Map2k7.
- Map3k6 phosphorylates Map2k3 and 100771767 [MAP2K6].
- Akt3/Akt2/Akt1 inhibits Map3k5 and Map2k4 by phosphorylation.
- Ptprr group inhibits Mapk9/Mapk8/100754361 [JNK] and Mapk14 group by dephosphorylation.
- Gadd45g/Gadd45b/Gadd45a activates Map3k4.
- Map3k4 activates Map2k3 and 100771767 [MAP2K6] by phosphorylation.
- Tab2 binds Traf6.
- Tab2 activates Map3k7.
- Ecsit binds Traf6.
- Taok3/Taok1/Taok2 activates Map2k3 and 100771767 [MAP2K6] by phosphorylation.
- Ppm1b inhibits Map3k7 by dephosphorylation.
- 100761879 [PPP5C] inhibits Map3k5 by dephosphorylation.
- Map2k5 phosphorylates Mapk7.
- Mapk7 phosphorylates Nr4a1.

Genes:
- Casp3 (100689061): caspase-3 [K02187; EC 3.4.22.56]
- Daxx (100774618): death domain-associated protein 6 isoform X1 [K02308]
- Nfkb1 (100770607): nuclear factor NF-kappa-B p105 subunit isoform X3 [K02580]
- Ngf (100750778): beta-nerve growth factor [K02582]
- Ngfr (100755566): tumor necrosis factor receptor superfamily member 16 [K02583]
- Prkca (100766006): protein kinase C alpha type isoform X2 [K02677; EC 2.7.11.13]
- Hras (100773737): GTPase HRas isoform X2 [K02833]
- Sos1 (100757521): son of sevenless homolog 1 isoform X2 [K03099]
- Sos2 (100769325): son of sevenless homolog 2 isoform X3 [K03099]
- Tnf (100764780): tumor necrosis factor isoform X1 [K03156]
- Tnfrsf1a (100765017): tumor necrosis factor receptor superfamily member 1A isoform X2 [K03158]
- Tradd (100758679): tumor necrosis factor receptor type 1-associated DEATH domain protein [K03171]
- Traf2 (100762099): TNF receptor-associated factor 2 isoform X1 [K03173; EC 2.3.2.27]
- Traf6 (100753700): TNF receptor-associated factor 6 [K03175; EC 2.3.2.27]
- Ntrk1 (100751271): high affinity nerve growth factor receptor isoform X1 [K03176; EC 2.7.10.1]
- Hspa8 (100689472): heat shock cognate 71 kDa protein [K03283]
- 100759556: LOW QUALITY PROTEIN: heat shock cognate 71 kDa protein-like [K03283]
- 100760218: heat shock 70 kDa protein 1A isoform X2 [K03283]
- Hspa1a (100760510): heat shock 70 kDa protein 1A [K03283]
- 100760804: heat shock 70 kDa protein 1-like [K03283]
- Cacna1a (100758171): voltage-dependent P/Q-type calcium channel subunit alpha-1A isoform X2 [K04344]
- Prkacb (100767097): cAMP-dependent protein kinase catalytic subunit beta isoform X2 [K04345; EC 2.7.11.11]
- Prkaca (100768997): cAMP-dependent protein kinase catalytic subunit alpha isoform X2 [K04345; EC 2.7.11.11]
- Gna12 (100760944): guanine nucleotide-binding protein subunit alpha-12 isoform X3 [K04346]
- Gng12 (100757536): guanine nucleotide-binding protein G(I)/G(S)/G(O) subunit gamma-12 [K04347]
- Gng14 (107978884): putative guanine nucleotide-binding protein G(I)/G(S)/G(O) subunit gamma-14 [K04347]
- Ppp3cc (100751412): serine/threonine-protein phosphatase 2B catalytic subunit gamma isoform isoform X6 [K04348; EC 3.1.3.16]
- 100752571: serine/threonine-protein phosphatase 2B catalytic subunit alpha isoform isoform X2 [K04348; EC 3.1.3.16]
- Ppp3cb (100764987): serine/threonine-protein phosphatase 2B catalytic subunit beta isoform isoform X1 [K04348; EC 3.1.3.16]
- Rasgrf1 (100756976): ras-specific guanine nucleotide-releasing factor 1 isoform X1 [K04349]
- Rasgrp1 (100762037): RAS guanyl-releasing protein 1 isoform X2 [K04350]
- Rasa1 (100762440): ras GTPase-activating protein 1 isoform X2 [K04352]
- Rap1a (100751497): ras-related protein Rap-1A [K04353]
- 113836414: LOW QUALITY PROTEIN: brain-derived neurotrophic factor-like [K04355]
- Ntf3 (100774728): neurotrophin-3 [K04356]
- Egf (100763146): pro-epidermal growth factor isoform X2 [K04357]
- Fgf8 (100750999): fibroblast growth factor 8 isoform X2 [K04358]
- Fgf10 (100751051): fibroblast growth factor 10 [K04358]
- Fgf3 (100757734): fibroblast growth factor 3 isoform X2 [K04358]
- Fgf4 (100758023): fibroblast growth factor 4 isoform X2 [K04358]
- Fgf9 (100759509): fibroblast growth factor 9 [K04358]
- 100761504: fibroblast growth factor 18 isoform X2 [K04358]
- Fgf7 (100761599): fibroblast growth factor 7 [K04358]
- Fgf5 (100763237): fibroblast growth factor 5 [K04358]
- Fgf17 (100764611): fibroblast growth factor 17 isoform X1 [K04358]
- Fgf16 (100767099): fibroblast growth factor 16 isoform X2 [K04358]
- Fgf6 (100772115): fibroblast growth factor 6 [K04358]
- Fgf20 (100773578): fibroblast growth factor 20 [K04358]
- Fgf22 (103160353): fibroblast growth factor 22 isoform X2 [K04358]
- Pdgfa (100771503): platelet-derived growth factor subunit A isoform X2 [K04359]
- Ntrk2 (100754339): BDNF/NT-3 growth factors receptor isoform X2 [K04360; EC 2.7.10.1]
- Egfr (100774580): epidermal growth factor receptor isoform X1 [K04361; EC 2.7.10.1]
- Fgfr1 (100773586): fibroblast growth factor receptor 1 isoform X1 [K04362; EC 2.7.10.1]
- Pdgfra (100760258): platelet-derived growth factor receptor alpha precursor [K04363; EC 2.7.10.1]
- Grb2 (100769627): growth factor receptor-bound protein 2 isoform X1 [K04364]
- Braf (100771486): LOW QUALITY PROTEIN: serine/threonine-protein kinase B-raf isoform X6 [K04365; EC 2.7.11.1]
- Raf1 (100769018): RAF proto-oncogene serine/threonine-protein kinase [K04366; EC 2.7.11.1]
- Map2k1 (100689403): dual specificity mitogen-activated protein kinase kinase 1 [K04368; EC 2.7.12.2]
- 103158537: Unknown dual specificity mitogen-activated protein kinase kinase 1-like isoform X2 [K04368; EC 2.7.12.2]
- 113835540: dual specificity mitogen-activated protein kinase kinase 1-like isoform X1 [K04368; EC 2.7.12.2]
- Map2k2 (100774204): dual specificity mitogen-activated protein kinase kinase 2 isoform X2 [K04369; EC 2.7.12.2]
- Mapk3 (100753149): mitogen-activated protein kinase 3 isoform X2 [K04371; EC 2.7.11.24]
- Mapk1 (100759514): mitogen-activated protein kinase 1 isoform X2 [K04371; EC 2.7.11.24]
- Mknk1 (100759870): MAP kinase-interacting serine/threonine-protein kinase 1 isoform X1 [K04372; EC 2.7.11.1]
- Mknk2 (100769766): MAP kinase-interacting serine/threonine-protein kinase 2 isoform X3 [K04372; EC 2.7.11.1]
- Rps6ka3 (100750954): ribosomal protein S6 kinase alpha-3 isoform X2 [K04373; EC 2.7.11.1]
- Rps6ka6 (100756365): ribosomal protein S6 kinase alpha-6 isoform X3 [K04373; EC 2.7.11.1]
- Rps6ka1 (100770849): ribosomal protein S6 kinase alpha-1 isoform X2 [K04373; EC 2.7.11.1]
- 100773612: ribosomal protein S6 kinase alpha-2 isoform X2 [K04373; EC 2.7.11.1]
- Atf4 (100689386): cyclic AMP-dependent transcription factor ATF-4 [K04374]
- Elk1 (100763890): ETS domain-containing protein Elk-1 [K04375]
- Elk4 (100755459): ETS domain-containing protein Elk-4 [K04376]
- Myc (100773301): myc proto-oncogene protein isoform X2 [K04377]
- Srf (100756170): serum response factor isoform X3 [K04378]
- Fos (100689418): proto-oncogene c-Fos [K04379]
- 100765120: microtubule-associated protein tau isoform X9 [K04380]
- Stmn1 (100770568): stathmin [K04381]
- Il1a (100769260): interleukin-1 alpha [K04383]
- Il1r1 (100758740): interleukin-1 receptor type 1 [K04386]
- Tgfbr2 (100773953): TGF-beta receptor type-2 isoform X1 [K04388; EC 2.7.11.30]
- Faslg (100773293): tumor necrosis factor ligand superfamily member 6 isoform X1 [K04389]
- Fas (100762537): tumor necrosis factor receptor superfamily member 6 isoform X1 [K04390]
- Cd14 (100757057): monocyte differentiation antigen CD14 [K04391]
- Rac1 (100756792): ras-related C3 botulinum toxin substrate 1 isoform X1 [K04392]
- 113837706: ras-related C3 botulinum toxin substrate 1-like [K04392]
- Cdc42 (100765433): cell division control protein 42 homolog [K04393]
- Gadd45g (100759228): growth arrest and DNA damage-inducible protein GADD45 gamma [K04402]
- Gadd45b (100766127): growth arrest and DNA damage-inducible protein GADD45 beta [K04402]
- Gadd45a (103159266): growth arrest and DNA damage-inducible protein GADD45 alpha isoform X2 [K04402]
- Tab1 (100771613): TGF-beta-activated kinase 1 and MAP3K7-binding protein 1 [K04403]
- Tab2 (100759882): TGF-beta-activated kinase 1 and MAP3K7-binding protein 2 [K04404]
- Ecsit (100753611): evolutionarily conserved signaling intermediate in Toll pathway, mitochondrial isoform X2 [K04405]
- Map4k3 (100756760): mitogen-activated protein kinase kinase kinase kinase 3 isoform X5 [K04406; EC 2.7.11.1]
- Map4k4 (100761058): mitogen-activated protein kinase kinase kinase kinase 4 isoform X39 [K04407; EC 2.7.11.1]
- Map4k1 (100766308): mitogen-activated protein kinase kinase kinase kinase 1 isoform X2 [K04408; EC 2.7.11.1]
- Pak1 (100767503): serine/threonine-protein kinase PAK 1 isoform X4 [K04409; EC 2.7.11.1]
- Pak2 (100751503): serine/threonine-protein kinase PAK 2 [K04410; EC 2.7.11.1]
- Stk4 (100757702): serine/threonine-protein kinase 4 isoform X1 [K04411]
- Stk3 (100763795): serine/threonine-protein kinase 3 isoform X3 [K04412]
- Map4k2 (100761105): mitogen-activated protein kinase kinase kinase kinase 2 isoform X2 [K04414; EC 2.7.11.1]
- Map3k8 (100759538): mitogen-activated protein kinase kinase kinase 8 [K04415; EC 2.7.11.25]
- Map3k1 (100770540): LOW QUALITY PROTEIN: mitogen-activated protein kinase kinase kinase 1 isoform X2 [K04416; EC 2.7.11.25]
- Map3k9 (100762934): mitogen-activated protein kinase kinase kinase 9 isoform X4 [K04417; EC 2.7.11.25]
- Map3k10 (100768062): mitogen-activated protein kinase kinase kinase 10 isoform X2 [K04418; EC 2.7.11.25]
- Map3k11 (100762677): mitogen-activated protein kinase kinase kinase 11 [K04419; EC 2.7.11.25]
- Map3k2 (100772559): mitogen-activated protein kinase kinase kinase 2 isoform X2 [K04420; EC 2.7.11.25]
- Map3k3 (100753508): mitogen-activated protein kinase kinase kinase 3 isoform X4 [K04421; EC 2.7.11.25]
- Map3k13 (100754991): mitogen-activated protein kinase kinase kinase 13 [K04422; EC 2.7.11.25]
- Map3k12 (100765738): mitogen-activated protein kinase kinase kinase 12 isoform X5 [K04423; EC 2.7.11.25]
- Map3k20 (100769818): mitogen-activated protein kinase kinase kinase 20 isoform X1 [K04424; EC 2.7.11.25]
- Map3k6 (100760135): mitogen-activated protein kinase kinase kinase 6 isoform X2 [K04425; EC 2.7.11.25]
- Map3k5 (100752376): mitogen-activated protein kinase kinase kinase 5 isoform X2 [K04426; EC 2.7.11.25]
- Map3k7 (100774341): mitogen-activated protein kinase kinase kinase 7 isoform X2 [K04427; EC 2.7.11.25]
- Map3k4 (100764060): mitogen-activated protein kinase kinase kinase 4 isoform X3 [K04428; EC 2.7.11.25]
- Taok3 (100754068): serine/threonine-protein kinase TAO3 [K04429; EC 2.7.11.1]
- Taok1 (100758772): serine/threonine-protein kinase TAO1 isoform X2 [K04429; EC 2.7.11.1]
- Taok2 (100774226): serine/threonine-protein kinase TAO2 isoform X1 [K04429; EC 2.7.11.1]
- Map2k4 (100770977): dual specificity mitogen-activated protein kinase kinase 4 isoform X2 [K04430; EC 2.7.12.2]
- Map2k7 (100754421): dual specificity mitogen-activated protein kinase kinase 7 isoform X3 [K04431; EC 2.7.12.2]
- Map2k3 (100756793): dual specificity mitogen-activated protein kinase kinase 3 isoform X3 [K04432; EC 2.7.12.2]
- 100771767: dual specificity mitogen-activated protein kinase kinase 6 [K04433; EC 2.7.12.2]
- Mapk8ip1 (100774647): C-Jun-amino-terminal kinase-interacting protein 1 isoform X2 [K04434]
- Mapk8ip2 (100754281): C-Jun-amino-terminal kinase-interacting protein 2 isoform X2 [K04435]
- Mapk8ip3 (100750767): C-Jun-amino-terminal kinase-interacting protein 3 isoform X1 [K04436]
- Flna (100760050): filamin-A isoform X3 [K04437]
- Crkl (100752014): crk-like protein isoform X1 [K04438]
- Crk (100762827): adapter molecule crk isoform X2 [K04438]
- 100750830: beta-arrestin-2 isoform X2 [K04439]
- Arrb1 (100754574): beta-arrestin-1 isoform X1 [K04439]
- 100754361: mitogen-activated protein kinase 10 isoform X5 [K04440; EC 2.7.11.24]
- Mapk9 (100764964): mitogen-activated protein kinase 9 isoform X1 [K04440; EC 2.7.11.24]
- Mapk8 (100771734): mitogen-activated protein kinase 8 isoform X1 [K04440; EC 2.7.11.24]
- Mapk14 (100689104): mitogen-activated protein kinase 14 isoform X3 [K04441; EC 2.7.11.24]
- Mapk12 (100754042): mitogen-activated protein kinase 12 isoform X1 [K04441; EC 2.7.11.24]
- Mapk11 (100759172): mitogen-activated protein kinase 11 isoform X2 [K04441; EC 2.7.11.24]
- Mapk13 (100763519): mitogen-activated protein kinase 13 isoform X2 [K04441; EC 2.7.11.24]
- Mapkapk5 (100763285): MAP kinase-activated protein kinase 5 isoform X1 [K04442; EC 2.7.11.1]
- Mapkapk2 (100762218): MAP kinase-activated protein kinase 2 isoform X2 [K04443; EC 2.7.11.1]
- Mapkapk3 (100774379): MAP kinase-activated protein kinase 3 [K04444; EC 2.7.11.1]
- Rps6ka5 (100753249): ribosomal protein S6 kinase alpha-5 isoform X4 [K04445; EC 2.7.11.1]
- Nfatc1 (100764851): nuclear factor of activated T-cells, cytoplasmic 1 isoform X2 [K04446]
- 113834001: transcription factor AP-1 [K04448]
- 113833392: transcription factor jun-D [K04449]
- Atf2 (100754663): cyclic AMP-dependent transcription factor ATF-2 isoform X1 [K04450]
- Tp53 (100682525): cellular tumor antigen p53 [K04451]
- Ddit3 (100763514): DNA damage-inducible transcript 3 protein isoform X2 [K04452]
- Max (100752515): protein max isoform X2 [K04453]
- Mef2c (100774573): myocyte-specific enhancer factor 2C isoform X1 [K04454]
- Hspb1 (100763481): heat shock protein beta-1 isoform X2 [K04455]
- Akt3 (100752454): RAC-gamma serine/threonine-protein kinase [K04456; EC 2.7.11.1]
- Akt2 (100768351): RAC-beta serine/threonine-protein kinase isoform X2 [K04456; EC 2.7.11.1]
- Akt1 (100769460): RAC-alpha serine/threonine-protein kinase isoform X2 [K04456; EC 2.7.11.1]
- Ppm1a (100773654): protein phosphatase 1A [K04457; EC 3.1.3.16]
- Ptprr (100764538): receptor-type tyrosine-protein phosphatase R [K04458; EC 3.1.3.48]
- Dusp4 (100756233): dual specificity protein phosphatase 4 [K04459; EC 3.1.3.16, 3.1.3.48]
- Dusp2 (100757670): dual specificity protein phosphatase 2 isoform X2 [K04459; EC 3.1.3.16, 3.1.3.48]
- Dusp5 (100758694): dual specificity protein phosphatase 5 isoform X2 [K04459; EC 3.1.3.16, 3.1.3.48]
- Dusp7 (100765417): LOW QUALITY PROTEIN: dual specificity protein phosphatase 7 isoform X2 [K04459; EC 3.1.3.16, 3.1.3.48]
- Dusp8 (100768862): dual specificity protein phosphatase 8 isoform X2 [K04459; EC 3.1.3.16, 3.1.3.48]
- Dusp16 (100774758): dual specificity protein phosphatase 16 [K04459; EC 3.1.3.16, 3.1.3.48]
- 100761879: serine/threonine-protein phosphatase 5 isoform X2 [K04460; EC 3.1.3.16]
- Ppm1b (100761807): protein phosphatase 1B isoform X1 [K04461; EC 3.1.3.16]
- Mecom (100768628): histone-lysine N-methyltransferase MECOM isoform X1 [K04462; EC 2.1.1.367]
- Map2k5 (100760095): dual specificity mitogen-activated protein kinase kinase 5 isoform X1 [K04463; EC 2.7.12.2]
- Mapk7 (100758520): mitogen-activated protein kinase 7 isoform X2 [K04464; EC 2.7.11.24]
- Nr4a1 (100764218): nuclear receptor subfamily 4 group A member 1 isoform X2 [K04465]
- Map3k14 (100766459): mitogen-activated protein kinase kinase kinase 14 isoform X3 [K04466; EC 2.7.11.25]
- Chuk (100754432): inhibitor of nuclear factor kappa-B kinase subunit alpha isoform X5 [K04467; EC 2.7.11.10]
- Nlk (100768473): serine/threonine-protein kinase NLK isoform X2 [K04468; EC 2.7.11.24]
- Nfkb2 (100774604): nuclear factor NF-kappa-B p100 subunit isoform X2 [K04469]
- Il1b (100775079): interleukin-1 beta [K04519]
- Ins (100760716): insulin [K04526]
- Insr (100766818): insulin receptor isoform X2 [K04527; EC 2.7.10.1]
- Tgfbr1 (100772727): TGF-beta receptor type-1 isoform X3 [K04674; EC 2.7.11.30]
- Il1rap (100771447): interleukin-1 receptor accessory protein isoform X1 [K04723]
- Myd88 (100775060): myeloid differentiation primary response protein MyD88 [K04729]
- Irak1 (100773909): interleukin-1 receptor-associated kinase 1 isoform X6 [K04730; EC 2.7.11.1]
- Irak4 (100751891): interleukin-1 receptor-associated kinase 4 isoform X1 [K04733; EC 2.7.11.1]
- Rela (100763542): transcription factor p65 isoform X4 [K04735]
- Cacna1b (100770495): voltage-dependent N-type calcium channel subunit alpha-1B isoform X3 [K04849]
- Cacna1c (100754788): voltage-dependent L-type calcium channel subunit alpha-1C isoform X30 [K04850]
- Cacna1d (100772497): voltage-dependent L-type calcium channel subunit alpha-1D isoform X1 [K04851]
- Cacna1e (100773594): voltage-dependent R-type calcium channel subunit alpha-1E isoform X2 [K04852]
- Cacna1f (100757994): voltage-dependent L-type calcium channel subunit alpha-1F isoform X2 [K04853]
- Cacna1g (100761932): voltage-dependent T-type calcium channel subunit alpha-1G isoform X9 [K04854]
- Cacna1h (100762221): voltage-dependent T-type calcium channel subunit alpha-1H isoform X2 [K04855]
- 100769169: voltage-dependent T-type calcium channel subunit alpha-1I isoform X4 [K04856]
- Cacna1s (100765508): voltage-dependent L-type calcium channel subunit alpha-1S isoform X5 [K04857]
- Cacna2d1 (100764769): voltage-dependent calcium channel subunit alpha-2/delta-1 isoform X4 [K04858]
- Cacna2d2 (100769472): voltage-dependent calcium channel subunit alpha-2/delta-2 isoform X4 [K04859]
- Cacna2d3 (100753384): voltage-dependent calcium channel subunit alpha-2/delta-3 isoform X2 [K04860]
- Cacnb1 (100757399): voltage-dependent L-type calcium channel subunit beta-1 isoform X3 [K04862]
- Cacnb2 (100774766): voltage-dependent L-type calcium channel subunit beta-2 isoform X2 [K04863]
- Cacnb3 (100768080): voltage-dependent L-type calcium channel subunit beta-3 isoform X5 [K04864]
- Cacnb4 (100765888): voltage-dependent L-type calcium channel subunit beta-4 isoform X1 [K04865]
- Cacng1 (100766592): voltage-dependent calcium channel gamma-1 subunit [K04866]
- Cacng2 (100769826): voltage-dependent calcium channel gamma-2 subunit isoform X2 [K04867]
- Cacng3 (100760631): voltage-dependent calcium channel gamma-3 subunit [K04868]
- Cacng4 (100771968): voltage-dependent calcium channel gamma-4 subunit isoform X2 [K04869]
- Cacng5 (100766301): voltage-dependent calcium channel gamma-5 subunit [K04870]
- Cacng6 (100763524): voltage-dependent calcium channel gamma-6 subunit isoform X2 [K04871]
- Cacng7 (100763239): voltage-dependent calcium channel gamma-7 subunit isoform X2 [K04872]
- 113837313: LOW QUALITY PROTEIN: voltage-dependent calcium channel gamma-8 subunit [K04873]
- Erbb2 (100759983): receptor tyrosine-protein kinase erbB-2 isoform X1 [K05083; EC 2.7.10.1]
- Erbb3 (100767681): receptor tyrosine-protein kinase erbB-3 isoform X2 [K05084; EC 2.7.10.1]
- 100760475: receptor tyrosine-protein kinase erbB-4 isoform X2 [K05085; EC 2.7.10.1]
- Igf1r (100768531): insulin-like growth factor 1 receptor isoform X2 [K05087; EC 2.7.10.1]
- Pdgfrb (100764374): platelet-derived growth factor receptor beta isoform X2 [K05089; EC 2.7.10.1]
- Csf1r (100763221): macrophage colony-stimulating factor 1 receptor [K05090; EC 2.7.10.1]
- Kit (100751027): mast/stem cell growth factor receptor Kit isoform X3 [K05091; EC 2.7.10.1]
- Flt3 (100761902): receptor-type tyrosine-protein kinase FLT3 isoform X2 [K05092; EC 2.7.10.1]
- Fgfr2 (100763455): fibroblast growth factor receptor 2 isoform X4 [K05093; EC 2.7.10.1]
- Fgfr3 (100764560): fibroblast growth factor receptor 3 isoform X1 [K05094; EC 2.7.10.1]
- Fgfr4 (100765320): fibroblast growth factor receptor 4 [K05095; EC 2.7.10.1]
- Flt1 (100761329): vascular endothelial growth factor receptor 1 isoform X2 [K05096; EC 2.7.10.1]
- Flt4 (100766609): vascular endothelial growth factor receptor 3 isoform X2 [K05097; EC 2.7.10.1]
- Kdr (100756294): vascular endothelial growth factor receptor 2 isoform X2 [K05098; EC 2.7.10.1]
- Met (100751933): hepatocyte growth factor receptor isoform X1 [K05099; EC 2.7.10.1]
- Epha2 (100752851): ephrin type-A receptor 2 isoform X2 [K05103; EC 2.7.10.1]
- Tek (100764854): LOW QUALITY PROTEIN: angiopoietin-1 receptor isoform X2 [K05121; EC 2.7.10.1]
- Ret (100772741): proto-oncogene tyrosine-protein kinase receptor Ret isoform X2 [K05126; EC 2.7.10.1]
- Vegfa (100755957): LOW QUALITY PROTEIN: vascular endothelial growth factor A isoform X2 [K05448]
- Vegfc (100753419): vascular endothelial growth factor C isoform X1 [K05449]
- Vegfd (100773421): vascular endothelial growth factor D isoform X1 [K05449]
- Pdgfd (100756952): platelet-derived growth factor D isoform X2 [K05450]
- Pdgfc (100765334): platelet-derived growth factor C [K05450]
- Gdnf (100773138): glial cell line-derived neurotrophic factor [K05452]
- Csf1 (100767142): macrophage colony-stimulating factor 1 isoform X1 [K05453]
- Flt3lg (100773162): fms-related tyrosine kinase 3 ligand isoform X1 [K05454]
- Igf1 (100751642): insulin-like growth factor I isoform X1 [K05459]
- Hgf (100764472): hepatocyte growth factor isoform X1 [K05460]
- Kitlg (100752139): kit ligand isoform X1 [K05461]
- Efna2 (100755670): ephrin-A2 isoform X2 [K05462]
- Efna5 (100756587): ephrin-A5 isoform X2 [K05462]
- Efna1 (100758074): ephrin-A1 [K05462]
- Efna3 (100773125): ephrin-A3 isoform X2 [K05462]
- Efna4 (113833115): ephrin-A4 isoform X2 [K05462]
- 100774625: angiopoietin-1 isoform X2 [K05465]
- Angpt2 (100756240): angiopoietin-2 [K05466]
- Angpt4 (100761260): angiopoietin-4 [K05467]
- Cdc25b (100765509): M-phase inducer phosphatase 2 [K05866; EC 3.1.3.48]
- Ppp3r2 (100754314): calcineurin subunit B type 2 [K06268]
- Ppp3r1 (100773706): calcineurin subunit B type 1 isoform X2 [K06268]
- Ikbkb (100750488): inhibitor of nuclear factor kappa-B kinase subunit beta isoform X1 [K07209; EC 2.7.11.10]
- Ikbkg (100759762): NF-kappa-B essential modulator isoform X6 [K07210]
- Kras (100763178): GTPase KRas isoform X4 [K07827]
- 100771078: Unknown GTPase KRas-like isoform X2 [K07827]
- 113837633: Unknown GTPase KRas-like isoform X1 [K07827]
- 113837935: Unknown GTPase KRas-like isoform X2 [K07827]
- 113837956: Unknown GTPase KRas-like [K07827]
- 113837960: Unknown GTPase KRas-like [K07827]
- 113838098: Unknown GTPase KRas-like [K07827]
- 113838146: Unknown GTPase KRas-like isoform X1 [K07827]
- 113838228: Unknown GTPase KRas-like isoform X1 [K07827]
- 113838326: Unknown GTPase KRas-like [K07827]
- 113838417: Unknown GTPase KRas-like isoform X1 [K07827]
- 113838488: Unknown GTPase KRas-like [K07827]
- 113838583: Unknown GTPase KRas-like isoform X1 [K07827]
- 113838653: Unknown GTPase KRas-like isoform X2 [K07827]
- 113838676: Unknown GTPase KRas-like [K07827]
- 113838679: Unknown GTPase KRas-like isoform X1 [K07827]
- 113838692: Unknown GTPase KRas-like [K07827]
- 113838722: Unknown GTPase KRas-like isoform X1 [K07827]
- 113838746: Unknown GTPase KRas-like [K07827]
- 113838796: Unknown GTPase KRas-like isoform X1 [K07827]
- 113838818: Unknown GTPase KRas-like [K07827]
- 113838871: Unknown GTPase KRas-like [K07827]
- 113838872: Unknown GTPase KRas-like [K07827]
- 113838876: Unknown GTPase KRas-like [K07827]
- 113838892: Unknown GTPase KRas-like [K07827]
- 113838898: Unknown GTPase KRas-like [K07827]
- 113838914: Unknown GTPase KRas-like [K07827]
- 113838921: Unknown GTPase KRas-like [K07827]
- 113838942: Unknown GTPase KRas-like isoform X1 [K07827]
- 113838943: Unknown GTPase KRas-like isoform X1 [K07827]
- 113839007: Unknown GTPase HRas-like isoform X1 [K07827]
- 113839011: Unknown GTPase KRas-like [K07827]
- 113839127: Unknown GTPase KRas-like [K07827]
- 118239746: Unknown GTPase KRas-like isoform X1 [K07827]
- 118239767: Unknown GTPase KRas-like isoform X1 [K07827]
- 118239768: Unknown GTPase KRas-like [K07827]
- 118239770: Unknown GTPase KRas-like [K07827]
- 118239801: Unknown GTPase KRas-like [K07827]
- 118239825: Unknown GTPase KRas-like isoform X1 [K07827]
- Nras (100757614): GTPase NRas [K07828]
- Rras (100766263): ras-related protein R-Ras isoform X1 [K07829]
- Rras2 (100771410): ras-related protein R-Ras2 isoform X2 [K07830]
- Mras (100767950): ras-related protein M-Ras isoform X1 [K07831]
- Rap1b (100769542): ras-related protein Rap-1b [K07836]
- 100767225: ras-related C3 botulinum toxin substrate 2 isoform X2 [K07860]
- Rac3 (100757479): ras-related C3 botulinum toxin substrate 3 isoform X2 [K07861]
- Rapgef2 (100754995): rap guanine nucleotide exchange factor 2 isoform X2 [K08018]
- 100770202: neurofibromin isoform X2 [K08052]
- Rasa2 (100765379): ras GTPase-activating protein 2 [K08053]
- Tgfa (100754730): LOW QUALITY PROTEIN: protransforming growth factor alpha isoform X2 [K08774]
- Araf (100751432): serine/threonine-protein kinase A-Raf isoform X5 [K08845; EC 2.7.11.1]
- Relb (100752828): transcription factor RelB isoform X3 [K09253]
- 113837283: transcription factor RelB-like isoform X1 [K09253]
- Areg (100772017): amphiregulin isoform X2 [K09782]
- Ereg (100771728): proepiregulin [K09784]
- 100759959: ras-specific guanine nucleotide-releasing factor 2 isoform X3 [K12326]
- Rasgrp2 (100757059): RAS guanyl-releasing protein 2 [K12361]
- Rasgrp3 (100764463): ras guanyl-releasing protein 3 isoform X2 [K12362]
- Rasgrp4 (100765723): RAS guanyl-releasing protein 4 isoform X2 [K12363]
- 113836309: neurotrophin-4 [K12457]
- Tgfb1 (100773359): transforming growth factor beta-1 proprotein isoform X2 [K13375]
- Tgfb2 (100774918): transforming growth factor beta-2 proprotein isoform X1 [K13376]
- Tgfb3 (100756831): transforming growth factor beta-3 proprotein isoform X1 [K13377]
- Igf2 (100762359): LOW QUALITY PROTEIN: insulin-like growth factor II isoform X2 [K13769]
- Pla2g4a (100750927): cytosolic phospholipase A2 [K16342; EC 3.1.1.4]
- Pla2g4c (100754559): cytosolic phospholipase A2 gamma isoform X2 [K16342; EC 3.1.1.4]
- Pla2g4f (100770605): cytosolic phospholipase A2 zeta isoform X3 [K16342; EC 3.1.1.4]
- Pla2g4e (100770894): cytosolic phospholipase A2 epsilon [K16342; EC 3.1.1.4]
- Pla2g4b (100771756): cytosolic phospholipase A2 beta isoform X1 [K16342; EC 3.1.1.4]
- Pla2g4d (103158591): cytosolic phospholipase A2 delta [K16342; EC 3.1.1.4]
- Rps6ka4 (100750354): ribosomal protein S6 kinase alpha-4 isoform X3 [K16510; EC 2.7.11.1]
- Vegfb (100759545): vascular endothelial growth factor B isoform X2 [K16858]
- Pgf (100754799): placenta growth factor [K16859]
- Nfatc3 (100760989): nuclear factor of activated T-cells, cytoplasmic 3 isoform X1 [K17333]
- Pdgfb (100774990): platelet-derived growth factor subunit B isoform X2 [K17386]
- Map3k21 (100771548): mitogen-activated protein kinase kinase kinase 21 isoform X2 [K17534; EC 2.7.11.25]
- Dusp3 (100761077): dual specificity protein phosphatase 3 isoform X2 [K17614; EC 3.1.3.16, 3.1.3.48]
- Ptpn5 (100753442): tyrosine-protein phosphatase non-receptor type 5 [K18018; EC 3.1.3.48]
- Ptpn7 (100762602): tyrosine-protein phosphatase non-receptor type 7 isoform X1 [K18019; EC 3.1.3.48]
- Fgf1 (100764257): fibroblast growth factor 1 isoform X1 [K18496]
- Fgf2 (100757429): fibroblast growth factor 2 isoform X2 [K18497]
- Dusp9 (100752633): dual specificity protein phosphatase 9 isoform X2 [K18498; EC 3.1.3.16, 3.1.3.48]
- Prkcb (100760922): protein kinase C beta type isoform X2 [K19662; EC 2.7.11.13]
- Prkcg (100762950): protein kinase C gamma type isoform X2 [K19663; EC 2.7.11.13]
- Dusp10 (100773751): dual specificity protein phosphatase 10 [K20216; EC 3.1.3.16, 3.1.3.48]
- Dusp1 (100769474): dual specificity protein phosphatase 1 [K21278; EC 3.1.3.16, 3.1.3.48]
- Dusp6 (100764365): dual specificity protein phosphatase 6 isoform X1 [K21946; EC 3.1.3.16, 3.1.3.48]
- Fgf23 (100763837): fibroblast growth factor 23 [K22428]
- Fgf21 (100757339): fibroblast growth factor 21 [K22429]
- Fgf19 (100758307): fibroblast growth factor 19 isoform X2 [K22603]
- 113835842: neurturin [K25414]
- Artn (100755266): artemin [K25415]
- Pspn (100761935): persephin [K25416]
